Organism: Brevibacillus parabrevis. Proteins placed by automatic annotation (unreviewed entries).

Sub-pathway: D-ribose 5-phosphate from beta-D-ribopyranose
Step 2 of 2: ribokinase (EC 2.7.1.15). Genes: rbsK (BPA01_46790, A0A4Y3PV76)
  D-ribose + ATP = D-ribose 5-phosphate + ADP + H(+) [RHEA:13697]

Pathway: D-ribose degradation (carbohydrate metabolism) in Brevibacillus parabrevis.
